Gut microbiome atlas model msp_0766: Pyruvate metabolism
Organism: unclassified Oscillibacter (metagenomic species pangenome msp_0766)
9 reactions.
The model file names no subsystems; reactions are grouped by the subsystem or pathway that their identifiers have in BiGG, VMH, KEGG or MetaCyc, so a group may be only a fragment of its pathway.

- PPi + AMP + Phosphoenolpyruvate => ATP + Phosphate + Pyruvate + H+ in the cytosol. ATP:pyruvate,orthophosphate phosphotransferase (EC 2.7.9.1), no gene assigned.
- CoA + Pyruvate => Acetyl-CoA + Formate in the cytosol. Acetyl-CoA:formate C-acetyltransferase (EC 2.3.1.54), no gene assigned.
- Acetyl-CoA + Propionate <=> Acetate + Propionyl-CoA in the cytosol. Acetyl-CoA:propanoate CoA-transferase (EC 2.8.3.1), no gene assigned.
- NAD + L-Malate <=> NADH + CO2 + Pyruvate in the cytosol. (S)-Malate:NADP+ oxidoreductase(oxaloacetate-decarboxylating) (EC 1.1.1.38, 1.1.1.39, 1.1.1.40, 4.1.1.3), no gene assigned.
- NADP + L-Malate <=> NADPH + CO2 + Pyruvate in the cytosol. (S)-Malate:NADP+ oxidoreductase(oxaloacetate-decarboxylating) (EC 1.1.1.38, 1.1.1.39, 1.1.1.40, 4.1.1.3), no gene assigned.
- Oxaloacetate + H+ => CO2 + Pyruvate in the cytosol. Oxaloacetate carboxy-lyase (EC 4.1.1.3), no gene assigned.
- H2O + (R)-S-Lactoylglutathione => GSH + H+ + D-Lactate in the cytosol. S-(2-Hydroxyacyl)glutathione hydrolase (EC 3.1.2.6), no gene assigned.
- Phosphoenolpyruvate + NDP => Pyruvate + NTP in the cytosol. NTP:pyruvate O2-phosphotransferase (EC 2.7.1.40), no gene assigned.
- NADH + H+ + 2-Oxopropanal => NAD + D-Lactaldehyde in the cytosol. (R)-Lactaldehyde:NAD+ oxidoreductase (EC 1.1.1.78, 1.1.1.79, 1.1.1.21), no gene assigned.